L-isoleucine biosynthesis in Mesorhizobium sanjuanii

Class: Amino-acid biosynthesis. Proteins placed by automatic annotation (unreviewed entries).

Sub-pathway: 2-oxobutanoate from L-threonine
Step 1 of 1: threonine ammonia-lyase (EC 4.3.1.19). Genes: ilvA (CN311_26725, A0A2A6F800)
  L-threonine = 2-oxobutanoate + NH4(+) [RHEA:22108]

Sub-pathway: 2-oxobutanoate from pyruvate
Step 1 of 3: (R)-citramalate synthase (EC 2.3.3.21). Genes: CN311_28935 (A0A2A6F7F2)
  pyruvate + acetyl-CoA + H2O = (3R)-citramalate + CoA + H(+) [RHEA:19045]

Sub-pathway: L-isoleucine from 2-oxobutanoate
Step 1 of 4: acetolactate synthase (EC 2.2.1.6). Genes: CN311_20775 (A0A2A6FBT5), CN311_20780 (A0A2A6FBU9)
  2 pyruvate + H(+) = (2S)-2-acetolactate + CO2 [RHEA:25249]
Step 2 of 4: ketol-acid reductoisomerase (NADP(+)) (EC 1.1.1.86); ketol-acid reductoisomerase [NAD(P)(+)] (EC 1.1.1.383). Genes: ilvC (CN311_20690, A0A2A6FB78)
  (2R)-2,3-dihydroxy-3-methylbutanoate + NADP(+) = (2S)-2-acetolactate + NADPH + H(+) [RHEA:22068]
  (2R,3R)-2,3-dihydroxy-3-methylpentanoate + NADP(+) = (S)-2-ethyl-2-hydroxy-3-oxobutanoate + NADPH + H(+) [RHEA:13493]
Step 3 of 4: dihydroxy-acid dehydratase (EC 4.2.1.9). Genes: ilvD (CN311_30555, A0A2A6F679)
  (2R)-2,3-dihydroxy-3-methylbutanoate = 3-methyl-2-oxobutanoate + H2O [RHEA:24809]
  (2R,3R)-2,3-dihydroxy-3-methylpentanoate = (S)-3-methyl-2-oxopentanoate + H2O [RHEA:27694]
Step 3 of 4: dihydroxy-acid dehydratase (EC 4.2.1.9). Genes: ilvD (CN311_22950, A0A2A6F9X9)
  (2R,3R)-2,3-dihydroxy-3-methylpentanoate = (S)-3-methyl-2-oxopentanoate + H2O [RHEA:27694]
  (2R)-2,3-dihydroxy-3-methylbutanoate = 3-methyl-2-oxobutanoate + H2O [RHEA:24809]
Step 4 of 4: branched-chain-amino-acid transaminase (EC 2.6.1.42). Genes: ilvE (CN311_05170, A0A2A6FJN7)
  L-isoleucine + 2-oxoglutarate = (S)-3-methyl-2-oxopentanoate + L-glutamate [RHEA:24801]
  L-leucine + 2-oxoglutarate = 4-methyl-2-oxopentanoate + L-glutamate [RHEA:18321]
  L-valine + 2-oxoglutarate = 3-methyl-2-oxobutanoate + L-glutamate [RHEA:24813]
Step 4 of 4: branched-chain-amino-acid transaminase (EC 2.6.1.42). Genes: CN311_12700 (A0A2A6FFK2)
  L-valine + 2-oxoglutarate = 3-methyl-2-oxobutanoate + L-glutamate [RHEA:24813]
  L-leucine + 2-oxoglutarate = 4-methyl-2-oxopentanoate + L-glutamate [RHEA:18321]
  L-isoleucine + 2-oxoglutarate = (S)-3-methyl-2-oxopentanoate + L-glutamate [RHEA:24801]
